Organism: Cellulophaga algicola DSM 14237, genome GCF_000186265.1 (Bacteroidota); 2 of 3 orthologous groups of one pathway present.

- ThrB, Homoserine kinase (COG0083; EC 2.7.1.39): CELAL_RS14595 (WP_013551664.1, 308 aa)
- ThrC, Threonine synthase (COG0498; EC 4.2.3.1): CELAL_RS14580 (WP_013551661.1, 430 aa)
Not found in this genome: SrkA (COG2334)

Pathway or system: Threonine biosynthesis.
